A KEGG organism pathway
Organism: Jeotgalibaca porci (Prokaryotes > Bacteria > Bacilli > Jeotgalibaca)
The steps and any description are KEGG's general ones. This genome's genes are matched to them by orthology.

## Reactions
- L-Leucine <=> 4-Methyl-2-oxopentanoate. L-Leucine + 2-Oxoglutarate <=> 4-Methyl-2-oxopentanoate + L-Glutamate (R01090, EC 2.6.1.42). Catalysed by branched-chain amino acid aminotransferase: G7058_01655.
- Enzyme N6-(dihydrolipoyl)lysine => Enzyme N6-(lipoyl)lysine. Enzyme N6-(dihydrolipoyl)lysine + NAD+ <=> Enzyme N6-(lipoyl)lysine + NADH + H+ (R07618, EC 1.8.1.4). Catalysed by dihydrolipoyl dehydrogenase: lpdA (G7058_02365).
- (S)-2-Methylbutanoyl-CoA => 2-Methylbut-2-enoyl-CoA. (S)-2-Methylbutanoyl-CoA + Acceptor <=> 2-Methylbut-2-enoyl-CoA + Reduced acceptor (R03172, EC 1.3.8.1). Catalysed by butyryl-CoA dehydrogenase: G7058_07200.
- Acetyl-CoA <=> Acetoacetyl-CoA. 2 Acetyl-CoA <=> CoA + Acetoacetyl-CoA (R00238, EC 2.3.1.9). Catalysed by acetyl-CoA C-acetyltransferase: G7058_06425, G7058_07180, G7058_07650.
- Acetyl-CoA + Acetoacetyl-CoA => (S)-3-Hydroxy-3-methylglutaryl-CoA. (S)-3-Hydroxy-3-methylglutaryl-CoA + CoA <=> Acetyl-CoA + H2O + Acetoacetyl-CoA (R01978, EC 2.3.3.10). Catalysed by hydroxymethylglutaryl-CoA synthase: G7058_09620.
- 2-Methylpropanoyl-CoA => 2-Methylprop-2-enoyl-CoA. 2-Methylpropanoyl-CoA + Acceptor <=> 2-Methylprop-2-enoyl-CoA + Reduced acceptor (R02661, EC 1.3.8.1). Catalysed by butyryl-CoA dehydrogenase: G7058_07200.
- (S)-3-Hydroxyisobutyrate <=> (S)-Methylmalonate semialdehyde. (S)-3-Hydroxyisobutyrate + NAD+ <=> (S)-Methylmalonate semialdehyde + NADH + H+ (R05066, EC 1.1.1.31). Catalysed by 3-hydroxyisobutyrate dehydrogenase: G7058_02865.
- (S)-Methylmalonate semialdehyde => Methylmalonate. (S)-Methylmalonate semialdehyde + NAD+ + H2O <=> Methylmalonate + NADH + H+ (R03869, EC 1.2.1.3). Catalysed by aldehyde dehydrogenase (NAD+): G7058_05455.
- L-Valine <=> 3-Methyl-2-oxobutanoic acid. L-Valine + 2-Oxoglutarate <=> 3-Methyl-2-oxobutanoic acid + L-Glutamate (R01214, EC 2.6.1.42). Catalysed by branched-chain amino acid aminotransferase: G7058_01655.
- L-Isoleucine <=> (S)-3-Methyl-2-oxopentanoic acid. L-Isoleucine + 2-Oxoglutarate <=> (S)-3-Methyl-2-oxopentanoic acid + L-Glutamate (R02199, EC 2.6.1.42). Catalysed by branched-chain amino acid aminotransferase: G7058_01655.

Name of this pathway: Valine, leucine and isoleucine degradation - Jeotgalibaca porci
KEGG pathway jpo00280
Class: Metabolism > Amino acid metabolism
